Valine, leucine and isoleucine biosynthesis in Aliivibrio sp.
Subsystem of Aliivibrio_sp__S50_bc45__testmultiplegenomes_RAST_fbamodel_SEED_model (TheMEMOLab/SalmonMicrobialGenomeAtlas_SMGA), a genome-scale metabolic model of Aliivibrio sp.. It holds 11 reactions and 11 genes.
The model file names no subsystems; reactions are grouped by the subsystem or pathway that their identifiers have in BiGG, VMH, KEGG or MetaCyc, so a group may be only a fragment of its pathway.

- NADP + 2,3-Dihydroxy-3-methylvalerate ⇌ NADPH + H+ + (R)-3-Hydroxy-3-methyl-2-oxopentanoate in the cytosol_0. 2 3 Dihydroxy 3 methylpentanoate NADP plus oxidoreductase isomerizing (EC 1.1.1.86), encoded by Aliivibrio_sp._S50_bc45__testmultiplegenomes.RAST.CDS.489.
- Pyruvate + L-Valine ⇌ L-Alanine + 3-Methyl-2-oxobutanoate in the cytosol_0. L-Valine:pyruvate aminotransferase (EC 2.6.1.66), encoded by Aliivibrio_sp._S50_bc45__testmultiplegenomes.RAST.CDS.548.
- H2O + Acetyl-CoA + 3-Methyl-2-oxobutanoate → CoA + H+ + 2-Isopropylmalate in the cytosol_0. acetyl CoA 3 methyl 2 oxobutanoate C acetyltransferase thioester hydrolysing carboxymethyl forming (EC 2.3.3.13, 4.1.3.12), encoded by Aliivibrio_sp._S50_bc45__testmultiplegenomes.RAST.CDS.814.
- 2-Isopropylmalate ⇌ H2O + 2-Isopropylmaleate in the cytosol_0. 2-Isopropylmalate hydro-lyase (EC 4.2.1.33), encoded by Aliivibrio_sp._S50_bc45__testmultiplegenomes.RAST.CDS.811 or (Aliivibrio_sp._S50_bc45__testmultiplegenomes.RAST.CDS.811 and Aliivibrio_sp._S50_bc45__testmultiplegenomes.RAST.CDS.812) or Aliivibrio_sp._S50_bc45__testmultiplegenomes.RAST.CDS.812.
- 3-Isopropylmalate ⇌ H2O + 2-Isopropylmaleate in the cytosol_0. 3-Isopropylmalate hydro-lyase (EC 4.2.1.33), encoded by Aliivibrio_sp._S50_bc45__testmultiplegenomes.RAST.CDS.811 or (Aliivibrio_sp._S50_bc45__testmultiplegenomes.RAST.CDS.812 and Aliivibrio_sp._S50_bc45__testmultiplegenomes.RAST.CDS.811) or Aliivibrio_sp._S50_bc45__testmultiplegenomes.RAST.CDS.812.
- NAD + 3-Isopropylmalate ⇌ NADH + H+ + 2-isopropyl-3-oxosuccinate in the cytosol_0. 3-Isopropylmalate:NAD+ oxidoreductase (EC 1.1.1.85), encoded by Aliivibrio_sp._S50_bc45__testmultiplegenomes.RAST.CDS.813.
- H+ + 2-isopropyl-3-oxosuccinate → CO2 + 4MOP in the cytosol_0. 2-Oxo-4-methyl-3-carboxypentanoate decarboxylation, encoded by unknown gene.
- 2,3-Dihydroxy-3-methylvalerate → H2O + 3MOP in the cytosol_0. 2 3 Dihydroxy 3 methylpentanoate hydro lyase (EC 4.2.1.9), encoded by Aliivibrio_sp._S50_bc45__testmultiplegenomes.RAST.CDS.518.
- NADH + CO2 + 2-Oxobutyrate ⇌ NAD + D-erythro-3-Methylmalate in the cytosol_0. 2R 3S 3 methylmalate NAD plus oxidoreductase (EC 1.1.1.85), encoded by Aliivibrio_sp._S50_bc45__testmultiplegenomes.RAST.CDS.813.
- NADP + 2,3-Dihydroxy-isovalerate ⇌ NADPH + H+ + 2-Oxo-3-hydroxyisovalerate in the cytosol_0. 2 3 Dihydroxy 3 methylbutanoate NADP plus oxidoreductase isomerizing (EC 1.1.1.86), encoded by Aliivibrio_sp._S50_bc45__testmultiplegenomes.RAST.CDS.489.
- Pyruvate + H+ + 2-Oxobutyrate → CO2 + 2-Aceto-2-hydroxybutanoate in the cytosol_0. pyruvate 2 oxobutanoate acetaldehydetransferase decarboxylating (EC 2.2.1.6), encoded by (Aliivibrio_sp._S50_bc45__testmultiplegenomes.RAST.CDS.516 or Aliivibrio_sp._S50_bc45__testmultiplegenomes.RAST.CDS.218) or (Aliivibrio_sp._S50_bc45__testmultiplegenomes.RAST.CDS.517 or Aliivibrio_sp._S50_bc45__testmultiplegenomes.RAST.CDS.217).